Gemmobacter-aquarius (paromita98/RECONSTRUCTION-OF-GENOME-SCALE-METABOLIC-MODEL): THIAZOLE-SYN-GS1
Organism: Paragemmobacter aquarius
3 reactions and 3 genes.

- H+ + Pyruvate + Glyceraldehyde3-phosphate => CO2 + 1-deoxy-D-xylulose5-phosphate in the cytosol. 1-Deoxy-D-xylulose-5-phosphate pyruvate-lyase (carboxylating) (EC 2.2.1.7, 4.1.3.37), encoded by NZ_CP028918_1_1148040_1149923 or NZ_CP028918_1_3523570_3525453.
- L-Cysteine + a [ThiI sulfur-carrier protein]-L-cysteine => L-Alanine + a ThiI persulfide in the cytosol. RXN-9787 (EC 2.8.1.7), encoded by NZ_CP028918_1_1716147_1714936.
- 2 Reducedferredoxin + a ThiI persulfide + Adenylated-ThiS-Proteins => AMP + 2 Oxidizedferredoxin + a [ThiI sulfur-carrier protein]-L-cysteine + C-terminal Gly-NH-CH(2)-C(O)SH residue in the cytosol. RXN-9788 (EC 2.8.1.7), encoded by NZ_CP028918_1_1716147_1714936.